Spermidine biosynthesis in Bacillus spizizenii TU-B-10

Class: Amine and polyamine biosynthesis. Proteins placed by automatic annotation (unreviewed entries).

Sub-pathway: spermidine from putrescine
Step 1 of 1: spermidine synthase (EC 2.5.1.16). Genes: speE (GYO_4134, G4NXJ9)
  S-adenosyl 3-(methylsulfanyl)propylamine + putrescine = S-methyl-5'-thioadenosine + spermidine + H(+) [RHEA:12721]
